# Amino acid metabolism > biosynthesis > pyruvate family > pyruvate-derived amino acids > leucine > 2-isopropylmalate synthase

Organism: Pisum sativum
Source: MapMan bin assignment (PLAZA 5.0)

Genes assigned to this bin (1):
- Psat6g241040

Identifier: 4.1.3.2.5.1
Parent bin: Amino acid metabolism > biosynthesis > pyruvate family > pyruvate-derived amino acids > leucine
